# Photosynthesis > calvin cycle > phosphopentose epimerase

Organism: Petunia axillaris
Source: MapMan bin assignment (PLAZA 5.0)

Genes assigned to this bin (1):
- Peaxi162Scf00274g00342

Identifier: 1.2.10
Parent bin: Photosynthesis > calvin cycle
